# Propanoate metabolism - Corynebacterium freiburgense
KEGG pathway cfg00640
Organism: Corynebacterium freiburgense (Prokaryotes > Bacteria > Actinomycetota > Corynebacterium)
Genes are placed on KEGG's reference pathway by orthology. The organism may not use every step.
Class: Metabolism > Carbohydrate metabolism

## Propanoyl-CoA metabolism, propanoyl-CoA => succinyl-CoA (module M00741, complete in this genome)
1. Propanoyl-CoA => (S)-Methylmalonyl-CoA. ATP + Propanoyl-CoA + HCO3- <=> ADP + Orthophosphate + (S)-Methylmalonyl-CoA (R01859, EC 6.4.1.3). Catalysed by acetyl-CoA/propionyl-CoA/long-chain acyl-CoA carboxylase, biotin carboxylase, biotin carboxyl carrier protein: accC (CFREI_02625); propionyl-CoA/long-chain acyl-CoA carboxylase carboxyl transferase subunit: accD1 (CFREI_02730), accD2 (CFREI_02735); acyl-CoA carboxylase epsilon subunit: CFREI_02725.
2. (S)-Methylmalonyl-CoA <=> (R)-Methylmalonyl-CoA. (R)-Methylmalonyl-CoA <=> (S)-Methylmalonyl-CoA (R02765, EC 5.1.99.1). Catalysed by methylmalonyl-CoA/ethylmalonyl-CoA epimerase: CFREI_05440.
3. (R)-Methylmalonyl-CoA <=> Succinyl-CoA (R00833, EC 5.4.99.2). Catalysed by methylmalonyl-CoA mutase: mutB (CFREI_06940), mutA (CFREI_06945).

## Further reactions
3-Oxopropanoate => Acetyl-CoA. 3-Oxopropanoate + CoA + NAD+ <=> Acetyl-CoA + CO2 + NADH + H+ (R00705, EC 1.2.1.18, 1.2.1.27). Catalysed by malonate-semialdehyde dehydrogenase (acetylating) / methylmalonate-semialdehyde dehydrogenase: mmsA1 (CFREI_05085), mmsA2 (CFREI_07415).
3-Oxopropanoate => Acetyl-CoA. 3-Oxopropanoate + CoA + NADP+ <=> Acetyl-CoA + CO2 + NADPH + H+ (R00706, EC 1.2.1.18). Catalysed by malonate-semialdehyde dehydrogenase (acetylating) / methylmalonate-semialdehyde dehydrogenase: mmsA1, mmsA2.
(Z)-But-2-ene-1,2,3-tricarboxylate <=> (2S,3R)-3-Hydroxybutane-1,2,3-tricarboxylate. (2S,3R)-3-Hydroxybutane-1,2,3-tricarboxylate <=> (Z)-But-2-ene-1,2,3-tricarboxylate + H2O (R04425, EC 4.2.1.99). Catalysed by aconitate hydratase A / 2-methylisocitrate dehydratase: acn (CFREI_06995).
Propanoyl-CoA <=> Propionyladenylate. Propionyladenylate + CoA <=> AMP + Propanoyl-CoA (R00926, EC 6.2.1.1). Catalysed by acetyl-CoA synthetase: acsA (CFREI_01555).
Propionyladenylate <=> Propanoate. ATP + Propanoate <=> Diphosphate + Propionyladenylate (R01354, EC 6.2.1.1). Catalysed by acetyl-CoA synthetase: acsA.
Propanoyl phosphate <=> Propanoyl-CoA. Propanoyl-CoA + Orthophosphate <=> Propanoyl phosphate + CoA (R00921, EC 2.3.1.8). Catalysed by phosphate acetyltransferase: pta (CFREI_12465).
2-Oxobutanoate <=> Propanoyl-CoA. 2-Oxobutanoate + CoA <=> Propanoyl-CoA + Formate (R06987, EC 2.3.1.54). Catalysed by formate C-acetyltransferase: pflB2 (CFREI_06525).
Enzyme N6-(dihydrolipoyl)lysine => Enzyme N6-(lipoyl)lysine. Enzyme N6-(dihydrolipoyl)lysine + NAD+ <=> Enzyme N6-(lipoyl)lysine + NADH + H+ (R07618, EC 1.8.1.4). Catalysed by dihydrolipoyl dehydrogenase: lpd (CFREI_01015).
Propanoate <=> Propanoyl phosphate. ATP + Propanoate <=> ADP + Propanoyl phosphate (R01353, EC 2.7.2.1). Catalysed by acetate kinase: ackA (CFREI_12460).
beta-Alanine <=> 3-Oxopropanoate. beta-Alanine + 2-Oxoglutarate <=> 3-Oxopropanoate + L-Glutamate (R00908, EC 2.6.1.19). Catalysed by 4-aminobutyrate aminotransferase / (S)-3-amino-2-methylpropionate transaminase / 5-aminovalerate transaminase: gabT (CFREI_10650).
Acetyl-CoA => Malonyl-CoA. ATP + Acetyl-CoA + HCO3- <=> ADP + Orthophosphate + Malonyl-CoA (R00742, EC 6.4.1.2). Catalysed by acetyl-CoA/propionyl-CoA/long-chain acyl-CoA carboxylase, biotin carboxylase, biotin carboxyl carrier protein: accC.
Malonyl-CoA <=> Acetyl-CoA. Malonyl-CoA + Pyruvate <=> Acetyl-CoA + Oxaloacetate (R00353, EC 2.1.3.1). Catalysed by methylmalonyl-CoA carboxyltransferase 5S subunit: CFREI_03385; methylmalonyl-CoA carboxyltransferase 12S subunit: CFREI_03390, CFREI_03395; methylmalonyl-CoA carboxyltransferase 1.3S subunit: CFREI_03400.
(S)-Methylmalonyl-CoA <=> Propanoyl-CoA. (S)-Methylmalonyl-CoA + Pyruvate <=> Propanoyl-CoA + Oxaloacetate (R00930, EC 2.1.3.1). Catalysed by methylmalonyl-CoA carboxyltransferase 5S subunit: CFREI_03385.
(S)-Methylmalonate semialdehyde => Propanoyl-CoA. (S)-Methylmalonate semialdehyde + CoA + NAD+ <=> Propanoyl-CoA + CO2 + NADH + H+ (R00935, EC 1.2.1.27). Catalysed by malonate-semialdehyde dehydrogenase (acetylating) / methylmalonate-semialdehyde dehydrogenase: mmsA1, mmsA2.
2-Hydroxybutanoic acid <=> 2-Oxobutanoate. 2-Hydroxybutanoic acid + NAD+ <=> 2-Oxobutanoate + NADH + H+ (R01000, EC 1.1.1.27). Catalysed by L-lactate dehydrogenase: ldhA (CFREI_13160).

## Modules complete in this genome
Propanoyl-CoA metabolism, propanoyl-CoA => succinyl-CoA (M00741)
